Organism: Homo sapiens
Evidence: text mining, prediction, high-throughput screens or automatic expansion of pathway diagrams; not curated as such by hand

Text-mined or predicted regulation:
Transcription factors without a cited paper, each regulates transcription of [this gene product]: E2F4 [PAZAR, DoRothEA confidence D]

Intercellular roles and location: intracellular, transmembrane, transmembrane predicted

Target: COA3
Identifier: Q9Y2R0
Protein name: Cytochrome c oxidase assembly factor 3 homolog, mitochondrial